Nitrate reduction (assimilation) in Choiromyces venosus 120613-1

Class: Nitrogen metabolism. Proteins placed by automatic annotation (unreviewed entries).

Member: nitrite reductase [NAD(P)H] (EC 1.7.1.4); nitrite reductase (NADH) (EC 1.7.1.15). Genes: L873DRAFT_1674371 (A0A3N4JZ65)
  NH4(+) + 3 NAD(+) + 2 H2O = nitrite + 3 NADH + 5 H(+) [RHEA:24628]
  NH4(+) + 3 NADP(+) + 2 H2O = nitrite + 3 NADPH + 5 H(+) [RHEA:24632]
